# Teichoic acid biosynthesis - Pseudonocardia autotrophica
KEGG pathway paut00552
Organism: Pseudonocardia autotrophica (Prokaryotes > Bacteria > Actinomycetota > Pseudonocardia)
The steps and any description are KEGG's general ones. This genome's genes are matched to them by orthology.
Class: Metabolism > Glycan biosynthesis and metabolism

[Reactions]
- di-trans,poly-cis-Undecaprenyl diphosphate => di-trans,poly-cis-Undecaprenyl phosphate. di-trans,poly-cis-Undecaprenyl diphosphate + H2O <=> di-trans,poly-cis-Undecaprenyl phosphate + Orthophosphate (R05627, EC 3.6.1.27). Catalysed by undecaprenyl-diphosphatase: uppP (Pdca_16980).
- UDP-N-acetyl-D-glucosamine + di-trans,poly-cis-Undecaprenyl phosphate => N-Acetyl-alpha-D-glucosaminyl-diphospho-ditrans,octacis-undecaprenol. UDP-N-acetyl-D-glucosamine + di-trans,poly-cis-Undecaprenyl phosphate <=> N-Acetyl-alpha-D-glucosaminyl-diphospho-ditrans,octacis-undecaprenol + UMP (R12859, EC 2.7.8.33). Catalysed by UDP-GlcNAc:undecaprenyl-phosphate/decaprenyl-phosphate GlcNAc-1-phosphate transferase: Pdca_55120.
